A KEGG organism pathway
Organism: Alloactinosynnema sp. L-07 (Prokaryotes > Bacteria > Actinomycetota > Alloactinosynnema)
Projected from a reference pathway through KEGG orthologs, so not all of it need apply to this organism.

## Reaction sequence 1
1) GTP => 2,5-Diamino-6-(5-phospho-D-ribosylamino)pyrimidin-4(3H)-one. GTP + 4 H2O <=> Formate + 2,5-Diamino-6-(5-phospho-D-ribosylamino)pyrimidin-4(3H)-one + 2 Orthophosphate (R00425, EC 3.5.4.25). Catalysed by GTP cyclohydrolase II: CRK55064; 3,4-dihydroxy 2-butanone 4-phosphate synthase / GTP cyclohydrolase II: CRK55064, CRK56304.
2) 2,5-Diamino-6-(5-phospho-D-ribosylamino)pyrimidin-4(3H)-one => 5-Amino-6-(5'-phosphoribosylamino)uracil. 2,5-Diamino-6-(5-phospho-D-ribosylamino)pyrimidin-4(3H)-one + H2O <=> 5-Amino-6-(5'-phosphoribosylamino)uracil + Ammonia (R03459, EC 3.5.4.26). Catalysed by diaminohydroxyphosphoribosylaminopyrimidine deaminase / 5-amino-6-(5-phosphoribosylamino)uracil reductase: CRK56302.
3) 5-Amino-6-(5'-phosphoribosylamino)uracil => 5-Amino-6-(5'-phospho-D-ribitylamino)uracil. 5-Amino-6-(5'-phospho-D-ribitylamino)uracil + NADP+ <=> 5-Amino-6-(5'-phosphoribosylamino)uracil + NADPH + H+ (R03458, EC 1.1.1.193). Catalysed by diaminohydroxyphosphoribosylaminopyrimidine deaminase / 5-amino-6-(5-phosphoribosylamino)uracil reductase: CRK56302.
4) 5-Amino-6-(5'-phospho-D-ribitylamino)uracil => 5-Amino-6-(1-D-ribitylamino)uracil. 5-Amino-6-(5'-phospho-D-ribitylamino)uracil + H2O <=> 5-Amino-6-(1-D-ribitylamino)uracil + Orthophosphate (R07280, EC 3.1.3.104). Catalysed by FMN hydrolase / 5-amino-6-(5-phospho-D-ribitylamino)uracil phosphatase: CRK59962.
5) New starting compound: D-Ribulose 5-phosphate => L-3,4-Dihydroxybutan-2-one 4-phosphate. D-Ribulose 5-phosphate <=> L-3,4-Dihydroxybutan-2-one 4-phosphate + Formate (R07281, EC 4.1.99.12). Catalysed by 3,4-dihydroxy 2-butanone 4-phosphate synthase / GTP cyclohydrolase II: CRK55064, CRK56304.
6) 5-Amino-6-(1-D-ribitylamino)uracil + L-3,4-Dihydroxybutan-2-one 4-phosphate => 6,7-Dimethyl-8-(D-ribityl)lumazine. 5-Amino-6-(1-D-ribitylamino)uracil + L-3,4-Dihydroxybutan-2-one 4-phosphate <=> 6,7-Dimethyl-8-(D-ribityl)lumazine + 2 H2O + Orthophosphate (R04457, EC 2.5.1.78). Catalysed by 6,7-dimethyl-8-ribityllumazine synthase: CRK56305.
7) 6,7-Dimethyl-8-(D-ribityl)lumazine => Riboflavin. 2 6,7-Dimethyl-8-(D-ribityl)lumazine <=> Riboflavin + 5-Amino-6-(1-D-ribitylamino)uracil (R00066, EC 2.5.1.9). Catalysed by riboflavin synthase: CRK56303.
8) Riboflavin => FMN. ATP + Riboflavin <=> ADP + FMN (R00549, EC 2.7.1.26). Catalysed by riboflavin kinase / FMN adenylyltransferase: CRK58522.
9) FMN => FAD. ATP + FMN <=> Diphosphate + FAD (R00161, EC 2.7.7.2). Catalysed by riboflavin kinase / FMN adenylyltransferase: CRK58522.

## Further reactions
  FMN => Riboflavin. FMN + H2O <=> Riboflavin + Orthophosphate (R00548, EC 3.1.3.102). Catalysed by FMN hydrolase / 5-amino-6-(5-phospho-D-ribitylamino)uracil phosphatase: CRK59962.
  Reduced FMN => Dimethylbenzimidazole. Reduced FMN + Oxygen <=> Dimethylbenzimidazole + D-Erythrose 4-phosphate + H2O (R09083, EC 1.13.11.79). Catalysed by 5,6-dimethylbenzimidazole synthase: CRK56139.
  Dimethylallyl phosphate + Reduced FMN => Prenylated FMNH2. Dimethylallyl phosphate + Reduced FMN <=> Prenylated FMNH2 + Orthophosphate (R11225, EC 2.5.1.129). Catalysed by flavin prenyltransferase: CRK58160.
  FMN => Reduced FMN. Reduced FMN + NADP+ <=> FMN + NADPH + H+ (R05706, EC 1.5.1.38). Catalysed by FMN reductase: CRK61021, CRK61832, CRK55117, CRK57961.

## Compounds on the reference map, across all species
FAD; GTP; FMN; D-Ribulose 5-phosphate; Dimethylallyl diphosphate; Riboflavin; Ribitol; Reduced riboflavin; 5-Amino-6-(5'-phosphoribosylamino)uracil; 2,5-Diamino-6-(5-phospho-D-ribosylamino)pyrimidin-4(3H)-one; FADH2; Prenol; Lumichrome; Reduced FMN; Dimethylbenzimidazole; 6,7-Dimethyl-8-(D-ribityl)lumazine; 5-Amino-6-(5'-phospho-D-ribitylamino)uracil; 5-Amino-6-(1-D-ribitylamino)uracil; 7-Hydroxy-6-methyl-8-ribityllumazine; L-3,4-Dihydroxybutan-2-one 4-phosphate; 2-Amino-5-formylamino-6-(5-phospho-D-ribosylamino)pyrimidin-4(3H)-one; 2,5-Diamino-6-(5-phospho-D-ribitylamino)pyrimidin-4(3H)-one; Dimethylallyl phosphate; Prenylated FMNH2

The pathway described above: Riboflavin metabolism - Alloactinosynnema sp. L-07
KEGG pathway alo00740
Class: Metabolism > Metabolism of cofactors and vitamins

## Related pathways
  Pentose phosphate pathway; Pentose and glucuronate interconversions; Purine metabolism; Porphyrin metabolism; Terpenoid backbone biosynthesis
